ABC transporters - Leuconostoc garlicum
KEGG pathway lgc02010
Organism: Leuconostoc garlicum (Prokaryotes > Bacteria > Bacilli > Leuconostoc)
The steps and any description are KEGG's general ones. This genome's genes are matched to them by orthology.
Class: Environmental Information Processing > Membrane transport

The ATP-binding cassette (ABC) transporters form one of the largest known protein families, and are widespread in bacteria, archaea, and eukaryotes. They couple ATP hydrolysis to active transport of a wide variety of substrates such as ions, sugars, lipids, sterols, peptides, proteins, and drugs. The structure of a prokaryotic ABC transporter usually consists of three components; typically two integral membrane proteins each having six transmembrane segments, two peripheral proteins that bind and hydrolyze ATP, and a periplasmic (or lipoprotein) substrate-binding protein. Many of the genes for the three components form operons as in fact observed in many bacterial and archaeal genomes. On the other hand, in a typical eukaryotic ABC transporter, the membrane spanning protein and the ATP-binding protein are fused, forming a multi-domain protein with the membrane-spanning domain (MSD) and the nucleotide-binding domain (NBD).

## Interactions and regulation (reference wiring, genes placed by orthology)
* Orthophosphate is linked to the complex of A9176_00195 [pstB]/A9176_00200 [pstB] + A9176_00205 [pstA] + A9176_00210 [pstC] + A9176_00215 [pstS]/A9176_00225 [pstS] (relation type not given).
* L-Glutamine is linked to the complex of A9176_00915 [glnQ] + A9176_00910 [glnH]/A9176_00920 [glnH] (relation type not given).
* Orthophosphoric monoester is linked to the complex of A9176_03030 [phnC] + A9176_03035 [phnE]/A9176_03040 [phnE] + A9176_03025 [phnD] (relation type not given).
* Teichoic acid is linked to the complex of A9176_07020 [tagH] + A9176_07015 [tagG] (relation type not given).
* L-Aspartate/L-Glutamate/L-Glutamine is linked to the complex of A9176_01965 [peb1A] + A9176_01955 [peb1B]/A9176_01960 [peb1B] + A9176_01970 [peb1C] (relation type not given).
* Spermidine/Putrescine is linked to the complex of A9176_03250 [potA] + A9176_03255 [potB] + A9176_03260 [potC] + A9176_03265 [potD]/A9176_07080 [potD] (relation type not given).
* L-Cystine is linked to the complex of glnQ/A9176_01170 [tcyC] + A9176_01165 [tcyB] + A9176_01160 [tcyA] (relation type not given).
* L-Arginine/L-Lysine/L-Histidine is linked to the complex of A9176_05450 [artQ] + glnQ (relation type not given).
* Maltose/Maltodextrin is linked to A9176_05775 [msmX] (relation type not given).
* Betaine/Choline/L-Proline is linked to the complex of A9176_04430 [proV] + A9176_04435 [proW] (relation type not given).
* Betaine/Choline/L-Proline is linked to A9176_04630 [opuC] (relation type not given).
* Galactose oligosaccharide/Cyclomaltodextrin/Maltodextrin is linked to the complex of A9176_05775 [msmX] + A9176_05790 [ganQ] + A9176_05785 [ganP] + A9176_05780 [cycB] (relation type not given).
* L-Valine/L-Leucine/L-Isoleucine is linked to the complex of A9176_05160 [livF] + A9176_05155 [livG] + A9176_05150 [livM] + A9176_05145 [livH] + A9176_05140 [livK] (relation type not given).
* Melibiose/Raffinose/Isomaltotriose is linked to A9176_05775 [msmX] (relation type not given).
* Mannitol/D-Sorbitol is linked to A9176_05775 [msmX] (relation type not given).
* D-Methionine is linked to the complex of A9176_04140 [metN] + A9176_04135 [metI] + A9176_03815 [metQ]/A9176_04150 [metQ]/A9176_04155 [metQ] (relation type not given).
* Sucrose/Maltose/alpha,alpha-Trehalose is linked to A9176_05775 [msmX] (relation type not given).
* Oligopeptide is linked to the complex of A9176_01930 [oppF] + A9176_01935 [oppD] + A9176_01940 [oppC] + A9176_01945 [oppB] + A9176_01365 [oppA] group (A9176_01365 [oppA], A9176_01950 [oppA], A9176_03830 [oppA], A9176_04850 [oppA]) (relation type not given).
* Cellobiose is linked to A9176_05775 [msmX] (relation type not given).
* alpha-1,5-L-Arabinobiose/alpha-1,5-L-Arabinotriose/alpha-1,5-L-Arabinotetraose is linked to A9176_05775 [msmX] (relation type not given).
* Chitobiose is linked to A9176_05775 [msmX] (relation type not given).
* D-Glucose/D-Mannose is linked to A9176_05775 [msmX] (relation type not given).
* Adenosine/Inosine/Uridine is linked to the complex of A9176_00935 [bmpA]/A9176_02400 [bmpA]/A9176_05630 [bmpA] + A9176_02885 [nupC] + A9176_02875 [nupA] + A9176_02880 [nupB] (relation type not given).
* Biotin is linked to A9176_04420 [bioY] (relation type not given).
* Biotin is linked to the complex of A9176_01835 [ecfT]/A9176_03430 [ecfT]/A9176_04095 [ecfT] + A9176_03420 [ecfA1] + A9176_04420 [bioY] + A9176_03425 [ecfA2] (relation type not given).
* sn-Glycerol 3-phosphate is linked to the complex of A9176_07500 [ugpC] + A9176_07490 [ugpE] + A9176_07495 [ugpA] + A9176_07485 [ugpB] (relation type not given).

## Genes
* A9176_03265: spermidine/putrescine ABC transporter substrate-binding protein [K11069]
* A9176_07080: hypothetical protein [K11069]
* A9176_03260: spermidine/putrescine ABC transporter permease PotC [K11070]
* A9176_03255: spermidine/putrescine ABC transporter permease [K11071]
* A9176_03250: spermidine/putrescine ABC transporter ATP-binding protein [K11072; EC 7.6.2.11]
* A9176_04435: glycine/betaine ABC transporter permease [K02001, K02002]
* A9176_04430: glycine betaine/L-proline ABC transporter ATP-binding protein [K02000; EC 7.6.2.9]
* A9176_04630: glycine/betaine ABC transporter permease [K05845, K05846]
* A9176_05775: sugar ABC transporter ATP-binding protein [K10112; EC 7.5.2.-]
* A9176_05780: sugar ABC transporter substrate-binding protein [K15770]
* A9176_05785: sugar ABC transporter permease [K15771]
* A9176_05790: sugar ABC transporter permease [K15772]
* A9176_00935: BMP family ABC transporter substrate-binding protein [K07335]
* A9176_02400: BMP family ABC transporter substrate-binding protein [K07335]
* A9176_05630: BMP family ABC transporter substrate-binding protein [K07335]
* A9176_02880: ABC transporter permease [K23535]
* A9176_02885: sugar ABC transporter permease [K23536]
* A9176_02875: heme ABC transporter ATP-binding protein [K23537]
* A9176_07485: sugar ABC transporter substrate-binding protein [K05813]
* A9176_07495: glycerol-3-phosphate ABC transporter permease [K05814]
* A9176_07490: glycerol-3-phosphate ABC transporter permease [K05815]
* A9176_07500: sugar ABC transporter ATP-binding protein [K05816; EC 7.6.2.10]
* A9176_00215: phosphate ABC transporter substrate-binding protein [K02040]
* A9176_00225: phosphate ABC transporter substrate-binding protein [K02040]
* A9176_00210: phosphate ABC transporter permease subunit PstC [K02037]
* A9176_00205: phosphate ABC transporter, permease protein PstA [K02038]
* A9176_00195: phosphate ABC transporter ATP-binding protein [K02036; EC 7.3.2.1]
* A9176_00200: phosphate ABC transporter ATP-binding protein [K02036; EC 7.3.2.1]
* A9176_03025: phosphonate ABC transporter substrate-binding protein [K02044]
* A9176_03035: phosphonate ABC transporter, permease protein PhnE [K02042]
* A9176_03040: phosphonate ABC transporter, permease protein PhnE [K02042]
* A9176_03030: phosphonate ABC transporter ATP-binding protein [K02041; EC 7.3.2.2]
* A9176_00910: glutamine ABC transporter substrate-binding protein [K10036, K10037]
* A9176_00920: glutamine ABC transporter substrate-binding protein [K10036, K10037]
* A9176_00915: peptide ABC transporter ATP-binding protein [K10038; EC 7.4.2.1]
* A9176_01965: glutamine ABC transporter substrate-binding protein [K10039]
* A9176_01955: glutamine ABC transporter permease [K10040]
* A9176_01960: glutamine ABC transporter permease [K10040]
* A9176_01970: amino acid ABC transporter ATP-binding protein [K10041; EC 7.4.2.1]
* A9176_01160: amino acid ABC transporter substrate-binding protein [K02424]
* A9176_01165: cysteine ABC transporter permease [K10009]
* A9176_01170: arginine ABC transporter ATP-binding protein ArtP [K10010; EC 7.4.2.1]
* glnQ (A9176_06435): glutamine ABC transporter ATP-binding protein [K10010; EC 7.4.2.1]
* A9176_05450: ABC transporter permease [K17077, K23059]
* glnQ (A9176_05345): glutamine ABC transporter ATP-binding protein [K23060; EC 7.4.2.1]
* A9176_05140: branched-chain amino acid ABC transporter substrate-binding protein [K01999]
* A9176_05145: ABC transporter permease [K01997]
* A9176_05150: branched-chain amino acid ABC transporter permease [K01998]
* A9176_05155: ABC transporter ATP-binding protein [K01995]
* A9176_05160: ABC transporter ATP-binding protein [K01996]
* A9176_03815: ABC transporter substrate-binding protein [K02073]
* A9176_04150: ABC transporter substrate-binding protein [K02073]
* A9176_04155: ABC transporter substrate-binding protein [K02073]
* A9176_04135: methionine ABC transporter permease [K02072]
* A9176_04140: methionine ABC transporter ATP-binding protein [K02071]
* A9176_01365: ABC transporter substrate-binding protein [K15580]
* A9176_01950: ABC transporter substrate-binding protein [K15580]
* A9176_03830: peptide ABC transpoter substrate-binding protein [K15580]
* A9176_04850: peptide ABC transporter substrate-binding protein [K15580]
* A9176_01945: peptide ABC transporter permease [K15581]
* A9176_01940: peptide ABC transporter permease [K15582]
* A9176_01935: peptide ABC transporter ATP-binding protein [K15583]
* A9176_01930: peptide ABC transporter substrate-binding protein [K10823]
* A9176_04420: biotin biosynthesis protein BioY [K03523]
* A9176_01835: hypothetical protein [K16785]
* A9176_03430: cobalt ABC transporter ATP-binding protein [K16785]
* A9176_04095: cobalt ABC transporter permease [K16785]
* A9176_03420: energy-coupling factor transporter ATPase [K16786; EC 7.-.-.-]
* A9176_03425: energy-coupling factor transporter ATPase [K16787; EC 7.-.-.-]
* A9176_07015: phosphate ABC transporter permease [K09692]
* A9176_07020: teichoic acid ABC transporter ATP-binding protein [K09693; EC 7.5.2.4]
* A9176_02385: hypothetical protein [K16919]
* A9176_02390: ABC transporter ATP-binding protein [K16921]
* A9176_01980: multidrug ABC transporter permease/ATP-binding protein [K18889]
* A9176_01975: multidrug ABC transporter ATP-binding protein [K18890]
* A9176_00775: multidrug ABC transporter ATP-binding protein [K18891]
* A9176_00770: multidrug ABC transporter permease [K18892]
* A9176_04740: thiol reductant ABC exporter subunit CydC [K16012]
* A9176_04735: thiol reductant ABC exporter subunit CydD [K16013]
* A9176_04835: ABC-F type ribosomal protection protein [K19350]

## Compounds on the reference map, across all species
Orthophosphate; L-Glutamate; D-Glucose; Heme; Manganese; Glycine; Zinc cation; L-Alanine; L-Lysine; L-Aspartate; Glutathione; Sulfate; L-Arginine; L-Glutamine; L-Serine; Copper; L-Ornithine; L-Phenylalanine; Urea; Nitrite; Sucrose; sn-Glycerol 3-phosphate; D-Fructose; Oligopeptide; Dipeptide; Choline; Glycerol; Biotin; D-Ribose; L-Leucine; Putrescine; L-Histidine; myo-Inositol; N-Acetyl-D-glucosamine; L-Proline; L-Amino acid; D-Mannose; Cobalt ion; D-Xylose; L-Valine; Cellobiose; L-Threonine; Maltose; Adenosine; Lactose; Nitrate; Taurine; Riboflavin; L-Arabinose; HCO3-; Nickel; Inosine; Uridine; Spermidine; Thiosulfate; Deoxyguanosine; D-Galacturonate; Lipopolysaccharide; Thiamine; Xylitol; Guanosine; Mannitol; L-Isoleucine; 5-Aminolevulinate; Pectate; Cytidine; Carnitine; L-Cystine; Raffinose; Erythritol; Deoxyuridine; Deoxyadenosine; Betaine; D-Sorbitol; D-Methionine; Phospholipid; Deoxycytidine; Choline sulfate; Cyclomaltodextrin; alpha,alpha-Trehalose; Orthophosphoric monoester; Hydroxyproline; Inositol 1-phosphate; 4-Trimethylammoniobutanoate; 4-Amino-5-hydroxymethyl-2-methylpyrimidine; Sodium cation; Cyanate; D-Allose; Phthalate; Xylobiose; Bacitracin; Chitobiose; Nopaline; D-Rhamnose; Xanthosine; Lipoprotein; Maltotriose; Maltodextrin; Oleandomycin; Isomaltotriose; Digalacturonate; 2-Aminoethylphosphonate; Galactose oligosaccharide; Methyl beta-D-galactoside; (E)-4-(Trimethylammonio)but-2-enoate; Octopine; Ciprofloxacin; Melibiose; Deoxyinosine; Vitamin B12; Fe(III)hydroxamate; Fe(III)dicitrate; Fe-enterobactin; Molybdate; Norfloxacin; Capsular polysaccharide; Lipo-oligosaccharide; Teichoic acid; Hemine; Sparfloxacin; Moxifloxacin; Polymyxin B; Colistin sulfate; Fe2+; Fe3+; Alkanesulfonate; Coelichelin; AI-2; Mannopine; Nickel(2+); N-Formyl-4-amino-5-aminomethyl-2-methylpyrimidine; alpha-1,5-L-Arabinobiose; alpha-1,5-L-Arabinotriose; alpha-1,5-L-Arabinotetraose; Aldotetraouronic acid; Tungstate; D-Galactofuranose; S-Methyl-L-cysteine; Maltotetraose
